pseudouridine degradation

Organism: Zostera marina
Source: ZmarinaCyc enzyme list, placed on PMN pathways by enzyme name (computationally predicted pathway/genome database)

Identifier: PWY-6019
Pathway class: Purine Nucleotide Degradation
Evidence in the reference record: computational

Summary (from the reference record of this pathway):
A bewildering number of post-transcriptional modifications are introduced into cellular RNAs by different enzymes [PMID 12581659]. The most abundant post-transcriptional nucleobase modification in cellular RNAs is the isomerization of uridine to pseudouridine, which is carried out by the enzyme pseudouridine synthase in a reaction that does not require any cofactors. In pseudouridine uracil is bound to the to ribose through C5 rather than through N1 as is the case for uridine. The synthase severs the normal glycosidic C-N bond of uridine, flips the uracil moiety along its N3-C6 axis, and forms a glycosidic C-C bond with C5. Pseudouridine is one of few molecules that have a glycosidic C-C bond.

Pseudouridine synthases belong to four different families, which are represented in Escherichia coli by the truA, truB, rluA and rsuA. The only sequence element that is absolutely conserved among the four families of enzymes is a catalytic aspartic acid [PMID 9425056, 11720289, 10428788].

Pseudouridylation is found in organisms from all kingdoms. Mammalian rRNA contains about 100 pseudouridines per ribosome, and tRNAs contain an average of 3 - 4 pseudouridines. While many eukaryotes possess the ability to degrade pseudouridine, mammals appear to have lost this ability, and pseudouridine is excreted in their urine.

Pseudouridine has been shown to serve as a source of uracil for a strain of Escherichia coli that is deficient in pyrimidine synthesis [PMID 4882030]. It was shown that pseudouridine was first phosphorylated by a kinase to pseudouridine 5'-phosphate [PMID 4334133], followed by hydrolysis to D-ribose 5-phosphate and uracil [PMID 4912525]. The genes encoding these two enzymes have been discovered in Escherichia coli UTI89, a uropathogenic strain [PMID 18591240]. The genes were cloned, and the enzymes were purified and characterized, conforming the proposed function.

Similar genes were found in the genomes of many bacteria and almost all eukaryotes [PMID 18591240].

Reactions in order:
1. pseudouridine + ATP => H+ + pseudouridine 5'-phosphate + ADP (EC 2.7.1.83; PSEUDOURIDINE-KINASE-RXN)
   enzyme: pseudouridine kinase, encoded by Zosma05g24430
2. H2O + pseudouridine 5'-phosphate => D-ribofuranose 5-phosphate + uracil (EC 4.2.1.70; RXN0-5398)
   enzyme: pseudouridine-5'-phosphate glycosidase, encoded by Zosma03g19250, Zosma06g00440, Zosma01g02450

Genes (4): Zosma05g24430, Zosma03g19250, Zosma06g00440, Zosma01g02450
